Organism: Bursaphelenchus okinawaensis. Proteins placed by automatic annotation (unreviewed entries).

Sub-pathway: CTP from UDP
Step 2 of 2: CTP synthase (glutamine hydrolyzing) (EC 6.3.4.2). Genes: BOKJ2_LOCUS11539 (A0A811LDP7)
  UTP + L-glutamine + ATP + H2O = CTP + L-glutamate + ADP + phosphate + 2 H(+) [RHEA:26426]

Pathway: CTP biosynthesis via de novo pathway (pyrimidine metabolism) in Bursaphelenchus okinawaensis.
